Non-phosphorylated Entner-Doudoroff pathway in Halobacteriovorax marinus SJ

Genome GCF_000210915.2 (Bdellovibrionota); 2 of 11 orthologous groups present.

- Gld, Glucose 1-dehydrogenase (COG2303; EC 1.1.5.9): BMS_RS09140 (WP_014244528.1, 535 aa)
  a quinone + D-glucose = D-glucono-1,5-lactone + a quinol
- Gad, Gluconate dehydratase (COG4948; EC 4.2.1.39): BMS_RS11400 (WP_014244973.1, 333 aa)
  D-gluconate = 2-dehydro-3-deoxy-D-gluconate + H2O
Not found in this genome: Gdh (COG1063), Gnl (COG3386), GntK (COG3265), GntF (COG1070), CutA (COG1529), CutB (COG1319), CutC (COG2080), GckA (COG2379), GarK (COG1929)
